Organism: Colletotrichum higginsianum IMI 349063. Proteins placed by automatic annotation (unreviewed entries).

Sub-pathway: formate from formaldehyde (glutathione route)
Step 1 of 3: S-(hydroxymethyl)glutathione synthase (EC 4.4.1.22). Genes: CH63R_05407 (H1V7E1)
  S-(hydroxymethyl)glutathione = glutathione + formaldehyde [RHEA:22488]

Pathway: formaldehyde degradation (one-carbon metabolism) in Colletotrichum higginsianum IMI 349063.
